Organism: Glycine max
Source: MapMan bin assignment (MapMan store resource 533)

Genes assigned to this bin (3):
- LOC100795691 (mannosyl-oligosaccharide glucosidase GCS1)
- LOC100795161 (mannosyl-oligosaccharide glucosidase GCS1)
- glyma.08g103200

MapMan bin: Protein modification > glycosylation > N-linked glycosylation > complex N-glycan maturation > class-I glucosidase I
Identifier: 18.1.1.6.1
Parent bin: Protein modification > glycosylation > N-linked glycosylation > complex N-glycan maturation
